alpha-Linolenic acid metabolism in Malassezia globosa (strain ATCC MYA-4612 / CBS 7966)
Subsystem of Path2Models BMID000000141859, a genome-scale metabolic model of Malassezia globosa (strain ATCC MYA-4612 / CBS 7966). It holds 8 reactions and 3 genes.
The model assigns no subsystems; reactions are grouped by the KEGG pathway of their KEGG reaction, so a group may be only a fragment of its pathway. Arrows are two-way because the pipeline did not curate directions.

1. R07896 (MNXR60557_i), EC 1.3.3.6
   FADH2 + OPC4-trans-2-enoyl-CoA <=> OPC4-CoA + FAD  (intracellular)
   Genes: MGL_4209

2. R07895 (MNXR17654_i), EC 2.3.1.16
   CoA + OPC6-3-ketoacyl-CoA <=> acetyl-CoA(4-) + OPC4-CoA  (intracellular)
   Genes: MGL_3510

3. R07899 (MNXR17658_i), EC 2.3.1.16
   CoA + OPC4-3-ketoacyl-CoA <=> acetyl-CoA(4-) + jasmonoyl-CoA  (intracellular)
   Genes: MGL_3510

4. R07891 (MNXR17650_i), EC 2.3.1.16
   CoA + OPC8-3-ketoacyl-CoA <=> acetyl-CoA(4-) + OPC6-CoA  (intracellular)
   Genes: MGL_3510

5. R07892 (MNXR60556_i), EC 1.3.3.6
   FADH2 + OPC6-trans-2-enoyl-CoA <=> OPC6-CoA + FAD  (intracellular)
   Genes: MGL_4209

6. R07888 (MNXR60555_i), EC 1.3.3.6
   FADH2 + OPC8-trans-2-enoyl-CoA <=> OPC8-CoA + FAD  (intracellular)
   Genes: MGL_4209

7. R07859 (MNXR48832_i), EC 3.1.1.4
   alpha-linolenate + 1-acylglycerophosphocholine <=> a 1,2-diacyl-sn-glycero-3-phosphocholine + H2O  (intracellular)
   Genes: MGL_1512

8. R07860 (MNXR60536_i), EC 3.1.1.32
   2-acylglycerophosphocholine + alpha-linolenate <=> a 1,2-diacyl-sn-glycero-3-phosphocholine + H2O  (intracellular)
   Genes: MGL_1512

Genes: MGL_4209, MGL_3510, MGL_1512